One subsystem of EMBL GEMs Uliginosibacterium gangwonense DSM 18521, a genome-scale metabolic model of Uliginosibacterium gangwonense DSM 18521: 18 reactions and 16 genes.
The model file names no subsystems; reactions are grouped by the subsystem or pathway that their identifiers have in BiGG, VMH, KEGG or MetaCyc, so a group may be only a fragment of its pathway.

1. Adenosylhomocysteinase, EC 3.3.1.1
   S-Adenosyl-L-homocysteine + H2O ⇌ Adenosine + L-Homocysteine  (cytosol)
   Genes: WP_018604646.1

2. Cystathionine beta synthase, EC 4.2.1.22
   L-Homocysteine + L-Serine → L-Cystathionine + H2O  (cytosol)
   Genes: WP_026259022.1

3. Cystathionine g lyase, EC 4.4.1.1
   L-Cystathionine + H2O → 2-Oxobutanoate + L-Cysteine + Ammonium  (cytosol)
   Genes: WP_018607253.1

4. O-succinylhomoserine lyase (L-cysteine), EC 2.5.1.48
   L-Cysteine + O-Succinyl-L-homoserine → L-Cystathionine + H+ + Succinate  (cytosol)
   Genes: WP_018604781.1

5. Cystathionine b-lyase, EC 4.4.1.8
   L-Cystathionine + H2O → L-Homocysteine + Ammonium + Pyruvate  (cytosol)
   Genes: WP_018605118.1 or WP_018609383.1

6. Methionine synthase, EC 2.1.1.13
   5-Methyltetrahydrofolate + L-Homocysteine → H+ + L-Methionine + 5,6,7,8-Tetrahydrofolate  (cytosol)
   Genes: WP_018605073.1

7. Methionine adenosyltransferase, EC 2.5.1.6
   ATP + H2O + L-Methionine → S-Adenosyl-L-methionine + Phosphate + Diphosphate  (cytosol)
   Genes: WP_018604553.1

8. Methionine g lyase, EC 4.4.1.11
   H2O + L-Methionine → 2-Oxobutanoate + Ammonium + Methanethiol  (cytosol)
   Genes: WP_018604781.1

9. Methionine oxidation (spontaneous)
   Hydrogen peroxide + L-Methionine → H2O + L-Methionine Sulfoxide  (cytosol)
   Genes: none (spontaneous)

10. L-methionine-S-oxide reductase, EC 1.8.4.14
   L-Methionine Sulfoxide + Reduced thioredoxin → H2O + L-Methionine + Oxidized thioredoxin  (cytosol)
   Genes: WP_018605465.1 or (WP_018605465.1 and WP_018605995.1) or (WP_018605465.1 and WP_018608386.1)

11. Methionine oxidation 2 (spontaneous)
   Hydrogen peroxide + L-Methionine → H2O + L-methionine-R-sulfoxide  (cytosol)
   Genes: none (spontaneous)

12. L-methionine-R-sulfoxide reductase, EC 1.8.4.14
   L-methionine-R-sulfoxide + Reduced thioredoxin → H2O + L-Methionine + Oxidized thioredoxin  (cytosol)
   Genes: WP_018605465.1 or WP_018607684.1 or (WP_018605995.1 and WP_018607684.1) or (WP_018607684.1 and WP_018608386.1)

13. METS, EC 2.1.1.13
   5-Methyltetrahydrofolate + L-Homocysteine → L-Methionine + 5,6,7,8-Tetrahydrofolate  (cytosol)
   Genes: WP_018605073.1

14. S-adenosylhomocysteine nucleosidase, EC 3.2.2.9
   S-Adenosyl-L-homocysteine + H2O → Adenine + S-Ribosyl-L-homocysteine  (cytosol)
   Genes: WP_018607403.1

15. Homoserine O trans acetylase, EC 2.3.1.31
   Acetyl-CoA + L-Homoserine ⇌ CoA + O Acetyl L homoserine  (cytosol)
   Genes: WP_018604781.1 or (WP_018610529.1 and WP_018610530.1)

16. O acetylhomoserine  thiol  lyase, EC 2.5.1.49
   Hydrogen sulfide + O Acetyl L homoserine → Acetate + H+ + L-Homocysteine  (cytosol)
   Genes: WP_018604781.1 or WP_026259072.1

17. Homoserine O-succinyltransferase, EC 2.3.1.46
   L-Homoserine + Succinyl-CoA → CoA + O-Succinyl-L-homoserine  (cytosol)

18. O-succinylhomoserine lyase (H2S), EC 2.5.1.48
   Hydrogen sulfide + O-Succinyl-L-homoserine → H+ + L-Homocysteine + Succinate  (cytosol)
   Genes: WP_018604781.1

Genes: WP_018604646.1, WP_018607403.1, WP_018604781.1, WP_026259072.1, WP_018607253.1, WP_018605118.1, WP_018609383.1, WP_026259022.1, WP_018610529.1, WP_018610530.1, WP_018604553.1, WP_018605073.1, WP_018605465.1, WP_018605995.1, WP_018608386.1, WP_018607684.1

Subsystem: Methionine Metabolism